Protein lipoylation via exogenous pathway in Daphnia magna

Class: Protein modification. Proteins placed by automatic annotation (unreviewed entries).

Other members. Genes: APZ42_004053 (A0A164HA10)
